Pathway: Styrene degradation - Vibrio japonicus
KEGG pathway vjp00643
Organism: Vibrio japonicus (Prokaryotes > Bacteria > other Gammaproteobacteria > Vibrio)
The steps and any description are KEGG's general ones. This genome's genes are matched to them by orthology.
Class: Metabolism > Xenobiotics biodegradation and metabolism

## Reactions
Homogentisate => 4-Maleylacetoacetate. Homogentisate + Oxygen <=> 4-Maleylacetoacetate (R02519, EC 1.13.11.5). Catalysed by homogentisate 1,2-dioxygenase: NP165_07325.
4-Maleylacetoacetate <=> 4-Fumarylacetoacetate (R03181, EC 5.2.1.2). Catalysed by maleylacetoacetate isomerase: maiA (NP165_07315).
4-Fumarylacetoacetate => Fumarate + Acetoacetate. Acetoacetate + Fumarate <=> 4-Fumarylacetoacetate + H2O (R01364, EC 3.7.1.2). Catalysed by fumarylacetoacetate (FAA) hydrolase: NP165_07320.
Acrylic acid => Propenoyl-CoA. Acetyl-CoA + Acrylic acid <=> Acetate + Propenoyl-CoA (R05509, EC 2.8.3.12). Catalysed by glutaconate CoA-transferase, subunit A: NP165_16940; glutaconate CoA-transferase, subunit B: NP165_16935.
Lactoyl-CoA => (S)-Lactate. Lactoyl-CoA + Acetate <=> (S)-Lactate + Acetyl-CoA (R05508, EC 2.8.3.1). Catalysed by propionate CoA-transferase: NP165_19740.
